One subsystem of EMBL GEMs Mycobacterium bacteremicum DSM 45578, a genome-scale metabolic model of Mycobacterium bacteremicum DSM 45578: 11 reactions and 12 genes.
The model file names no subsystems; reactions are grouped by the subsystem or pathway that their identifiers have in BiGG, VMH, KEGG or MetaCyc, so a group may be only a fragment of its pathway.

- Allantoate + H2O <-> (-)-Ureidoglycolate + Urea in the cytosol. Allantoate amidinohydrolase  reversible (EC 3.5.3.4), no gene assigned.
- ATP + Alpha-D-Ribose 5-phosphate <-> AMP + H+ + 5-Phospho-alpha-D-ribose 1-diphosphate in the cytosol. Phosphoribosylpyrophosphate synthetase (EC 2.7.6.1), encoded by WP_083057981.1.
- ATP + 5-Phospho-alpha-D-ribose 1-diphosphate -> Diphosphate + 1-(5-Phosphoribosyl)-ATP in the cytosol. ATP phosphoribosyltransferase (EC 2.4.2.17), encoded by WP_083054747.1.
- H2O + 1-(5-Phosphoribosyl)-ATP -> H+ + Diphosphate + 1-(5-Phosphoribosyl)-AMP in the cytosol. Phosphoribosyl-ATP pyrophosphatase (EC 3.6.1.31), encoded by WP_083054745.1.
- H2O + 1-(5-Phosphoribosyl)-AMP -> 1-(5-Phosphoribosyl)-5-[(5-phosphoribosylamino)methylideneamino]imidazole-4-carboxamide in the cytosol. Phosphoribosyl-AMP cyclohydrolase (EC 3.5.4.19), encoded by WP_083055240.1.
- 1-(5-Phosphoribosyl)-5-[(5-phosphoribosylamino)methylideneamino]imidazole-4-carboxamide <-> 5-[(5-phospho-1-deoxyribulos-1-ylamino)methylideneamino]-1-(5-phosphoribosyl)imidazole-4-carboxamide in the cytosol. 1-(5-phosphoribosyl)-5-[(5-phosphoribosylamino)methylideneamino)imidazole-4-carboxamide isomerase (EC 5.3.1.16), encoded by WP_083054667.1.
- L-Glutamine + 5-[(5-phospho-1-deoxyribulos-1-ylamino)methylideneamino]-1-(5-phosphoribosyl)imidazole-4-carboxamide -> 5-Amino-1-(5-Phospho-D-ribosyl)imidazole-4-carboxamide + D-erythro-1-(Imidazol-4-yl)glycerol 3-phosphate + L-Glutamate + H+ in the cytosol. Imidazole-glycerol-3-phosphate synthase (EC 4.1.3.-), encoded by WP_083054671.1.
- D-erythro-1-(Imidazol-4-yl)glycerol 3-phosphate -> H2O + 3-(Imidazol-4-yl)-2-oxopropyl phosphate in the cytosol. Imidazoleglycerol-phosphate dehydratase (EC 4.2.1.19), encoded by WP_083054663.1.
- L-Glutamate + 3-(Imidazol-4-yl)-2-oxopropyl phosphate -> 2-Oxoglutarate + L-Histidinol phosphate in the cytosol. Histidinol-phosphate transaminase (EC 2.6.1.9), encoded by WP_083055237.1 or WP_083055768.1 or WP_083061234.1.
- H2O + L-Histidinol phosphate -> L-Histidinol + Phosphate in the cytosol. Histidinol-phosphatase (EC 3.1.3.15), no gene assigned.
- H2O + L-Histidinol + 2 NAD+ -> 3 H+ + L-Histidine + 2 NADH in the cytosol. Histidinol dehydrogenase (EC 1.1.1.23), encoded by WP_083054661.1 or WP_083058208.1.

Subsystem: Histidine metabolism